UDP-N-acetyl-alpha-D-glucosamine biosynthesis in Idiomarina ramblicola

Class: Nucleotide-sugar biosynthesis. Proteins placed by automatic annotation (unreviewed entries).

Sub-pathway: UDP-N-acetyl-alpha-D-glucosamine from N-acetyl-alpha-D-glucosamine 1-phosphate
Step 1 of 1: UDP-N-acetylglucosamine diphosphorylase (EC 2.7.7.23); glucosamine-1-phosphate N-acetyltransferase (EC 2.3.1.157). Genes: glmU (CWI78_07090, A0A432Z0G6)
  N-acetyl-alpha-D-glucosamine 1-phosphate + UTP + H(+) = UDP-N-acetyl-alpha-D-glucosamine + diphosphate [RHEA:13509]
  alpha-D-glucosamine 1-phosphate + acetyl-CoA = N-acetyl-alpha-D-glucosamine 1-phosphate + CoA + H(+) [RHEA:13725]
